Phosphatidylethanolamine biosynthesis in Basidiobolus meristosporus CBS 931.73

Class: Phospholipid metabolism. Proteins placed by automatic annotation (unreviewed entries).

Sub-pathway: phosphatidylethanolamine from CDP-diacylglycerol
Step 2 of 2: phosphatidylserine decarboxylase (EC 4.1.1.65). Genes: PSD2 (K493DRAFT_91114, A0A1Y1XBE1), PSD2 (K493DRAFT_288408, A0A1Y1XWN5), PSD2 (K493DRAFT_278223, A0A1Y1YSZ2), PSD1 (K493DRAFT_405011, A0A1Y1YZL9)
  a 1,2-diacyl-sn-glycero-3-phospho-L-serine + H(+) = a 1,2-diacyl-sn-glycero-3-phosphoethanolamine + CO2 [RHEA:20828]

Not placed at a step:
Other members. Genes: K493DRAFT_19197 (A0A1Y1YF97)
